Organism: Paenibacillus lycopersici. Proteins placed by automatic annotation (unreviewed entries).

Member: dTDP-4-dehydrorhamnose 3,5-epimerase (EC 5.1.3.13). Genes: rfbC (GXP70_04225, A0A6C0FV25), rfbC (GXP70_04315, A0A6C0FYH8)
  dTDP-4-dehydro-6-deoxy-alpha-D-glucose = dTDP-4-dehydro-beta-L-rhamnose [RHEA:16969]
Other members. Genes: rfbD (GXP70_04325, A0A6C0FTC8), GXP70_23195 (A0A6C0FZN7), rfbD (GXP70_04235, A0A6C0G7L5)

Pathway: dTDP-L-rhamnose biosynthesis (carbohydrate biosynthesis) in Paenibacillus lycopersici.
